Organism: Musa acuminata
Source: MapMan bin assignment (PLAZA 5.0)

Genes assigned to this bin (1):
- Ma04_g22500

MapMan bin: RNA processing > RNA modification > pseudouridylation > tRNA pseudouridine synthase (Pus10)
Identifier: 16.5.3.5
Parent bin: RNA processing > RNA modification > pseudouridylation
